A KEGG organism pathway
Organism: Corynebacterium confusum (Prokaryotes > Bacteria > Actinomycetota > Corynebacterium)
The steps and any description are KEGG's general ones. This genome's genes are matched to them by orthology.

[Reactions]
- UDP-N-acetyl-alpha-D-glucosamine => UDP-N-acetyl-3-(1-carboxyvinyl)-D-glucosamine. Phosphoenolpyruvate + UDP-N-acetyl-alpha-D-glucosamine <=> UDP-N-acetyl-3-(1-carboxyvinyl)-D-glucosamine + Orthophosphate (R00660, EC 2.5.1.7). Catalysed by UDP-N-acetylglucosamine 1-carboxyvinyltransferase: murA (CCONF_09535).
- UDP-N-acetyl-3-(1-carboxyvinyl)-D-glucosamine => UDP-N-acetylmuramate. UDP-N-acetylmuramate + NAD+ <=> UDP-N-acetyl-3-(1-carboxyvinyl)-D-glucosamine + NADH + H+ (R03191, EC 1.3.1.98). Catalysed by UDP-N-acetylmuramate dehydrogenase: murB (CCONF_01315).
- UDP-N-acetylmuramate => UDP-N-acetylmuramoyl-L-alanine. ATP + UDP-N-acetylmuramate + L-Alanine <=> ADP + Orthophosphate + UDP-N-acetylmuramoyl-L-alanine (R03193, EC 6.3.2.8). Catalysed by UDP-N-acetylmuramate--alanine ligase: murC (CCONF_07835).
- UDP-N-acetylmuramoyl-L-alanine => UDP-N-acetylmuramoyl-L-alanyl-D-glutamate. ATP + UDP-N-acetylmuramoyl-L-alanine + D-Glutamate <=> ADP + Orthophosphate + UDP-N-acetylmuramoyl-L-alanyl-D-glutamate (R02783, EC 6.3.2.9). Catalysed by UDP-N-acetylmuramoylalanine--D-glutamate ligase: murD (CCONF_07850).
- UDP-N-acetylmuramoyl-L-alanyl-gamma-D-glutamyl-L-lysine + D-Alanyl-D-alanine => UDPMurNAc(oyl-L-Ala-D-gamma-Glu-L-Lys-D-Ala-D-Ala). ATP + UDP-N-acetylmuramoyl-L-alanyl-gamma-D-glutamyl-L-lysine + D-Alanyl-D-alanine <=> ADP + Orthophosphate + UDPMurNAc(oyl-L-Ala-D-gamma-Glu-L-Lys-D-Ala-D-Ala) (R04573, EC 6.3.2.10). Catalysed by UDP-N-acetylmuramoyl-tripeptide--D-alanyl-D-alanine ligase: murF (CCONF_07860).
- UDPMurNAc(oyl-L-Ala-D-gamma-Glu-L-Lys-D-Ala-D-Ala) + di-trans,poly-cis-Undecaprenyl phosphate => MurAc(oyl-L-Ala-D-gamma-Glu-L-Lys-D-Ala-D-Ala)-diphospho-undecaprenol. UDPMurNAc(oyl-L-Ala-D-gamma-Glu-L-Lys-D-Ala-D-Ala) + di-trans,poly-cis-Undecaprenyl phosphate <=> UMP + MurAc(oyl-L-Ala-D-gamma-Glu-L-Lys-D-Ala-D-Ala)-diphospho-undecaprenol (R05629, EC 2.7.8.13). Catalysed by phospho-N-acetylmuramoyl-pentapeptide-transferase: mraY (CCONF_07855).
- MurAc(oyl-L-Ala-D-gamma-Glu-L-Lys-D-Ala-D-Ala)-diphospho-undecaprenol => Undecaprenyl-diphospho-N-acetylmuramoyl-(N-acetylglucosamine)-L-alanyl-gamma-D-glutamyl-L-lysyl-D-alanyl-D-alanine. MurAc(oyl-L-Ala-D-gamma-Glu-L-Lys-D-Ala-D-Ala)-diphospho-undecaprenol + UDP-N-acetyl-alpha-D-glucosamine <=> Undecaprenyl-diphospho-N-acetylmuramoyl-(N-acetylglucosamine)-L-alanyl-gamma-D-glutamyl-L-lysyl-D-alanyl-D-alanine + UDP (R05662, EC 2.4.1.227). Catalysed by UDP-N-acetylglucosamine--N-acetylmuramyl-(pentapeptide) pyrophosphoryl-undecaprenol N-acetylglucosamine transferase: murG (CCONF_07840).
- Undecaprenyl-diphospho-N-acetylmuramoyl-(N-acetylglucosamine)-L-alanyl-gamma-D-glutamyl-L-lysyl-D-alanyl-D-alanine => Undecaprenyl-diphospho-N-acetylmuramoyl-(N-acetylglucosamine)-L-alanyl-D-isoglutaminyl-L-lysyl-D-alanyl-D-alanine. ATP + Undecaprenyl-diphospho-N-acetylmuramoyl-(N-acetylglucosamine)-L-alanyl-gamma-D-glutamyl-L-lysyl-D-alanyl-D-alanine + Ammonia <=> ADP + Orthophosphate + Undecaprenyl-diphospho-N-acetylmuramoyl-(N-acetylglucosamine)-L-alanyl-D-isoglutaminyl-L-lysyl-D-alanyl-D-alanine (R05030, EC 6.3.5.13). Catalysed by lipid II isoglutaminyl synthase (glutamine-hydrolysing): CCONF_00935; lipid II isoglutaminyl synthase (glutamine-hydrolysing): CCONF_00940.
- UDP-N-acetylmuramoyl-L-alanyl-D-glutamate => UDP-N-acetylmuramoyl-L-alanyl-gamma-D-glutamyl-meso-2,6-diaminopimelate. ATP + UDP-N-acetylmuramoyl-L-alanyl-D-glutamate + meso-2,6-Diaminoheptanedioate <=> ADP + Orthophosphate + UDP-N-acetylmuramoyl-L-alanyl-gamma-D-glutamyl-meso-2,6-diaminopimelate (R02788, EC 6.3.2.13). Catalysed by UDP-N-acetylmuramoyl-L-alanyl-D-glutamate--2,6-diaminopimelate ligase: murE (CCONF_07865).
- UDP-N-acetylmuramoyl-L-alanyl-gamma-D-glutamyl-meso-2,6-diaminopimelate + D-Alanyl-D-alanine => UDP-N-acetylmuramoyl-L-alanyl-D-glutamyl-6-carboxy-L-lysyl-D-alanyl-D-alanine. ATP + UDP-N-acetylmuramoyl-L-alanyl-gamma-D-glutamyl-meso-2,6-diaminopimelate + D-Alanyl-D-alanine <=> ADP + Orthophosphate + UDP-N-acetylmuramoyl-L-alanyl-D-glutamyl-6-carboxy-L-lysyl-D-alanyl-D-alanine (R04617, EC 6.3.2.10). Catalysed by UDP-N-acetylmuramoyl-tripeptide--D-alanyl-D-alanine ligase: murF.
- UDP-N-acetylmuramoyl-L-alanyl-D-glutamyl-6-carboxy-L-lysyl-D-alanyl-D-alanine + di-trans,poly-cis-Undecaprenyl phosphate => Undecaprenyl-diphospho-N-acetylmuramoyl-L-alanyl-D-glutamyl-meso-2,6-diaminopimeloyl-D-alanyl-D-alanine. UDP-N-acetylmuramoyl-L-alanyl-D-glutamyl-6-carboxy-L-lysyl-D-alanyl-D-alanine + di-trans,poly-cis-Undecaprenyl phosphate <=> UMP + Undecaprenyl-diphospho-N-acetylmuramoyl-L-alanyl-D-glutamyl-meso-2,6-diaminopimeloyl-D-alanyl-D-alanine (R05630, EC 2.7.8.13). Catalysed by phospho-N-acetylmuramoyl-pentapeptide-transferase: mraY.
- Undecaprenyl-diphospho-N-acetylmuramoyl-L-alanyl-D-glutamyl-meso-2,6-diaminopimeloyl-D-alanyl-D-alanine => Undecaprenyl-diphospho-N-acetylmuramoyl-(N-acetylglucosamine)-L-alanyl-D-glutamyl-meso-2,6-diaminopimeloyl-D-alanyl-D-alanine. Undecaprenyl-diphospho-N-acetylmuramoyl-L-alanyl-D-glutamyl-meso-2,6-diaminopimeloyl-D-alanyl-D-alanine + UDP-N-acetyl-alpha-D-glucosamine <=> Undecaprenyl-diphospho-N-acetylmuramoyl-(N-acetylglucosamine)-L-alanyl-D-glutamyl-meso-2,6-diaminopimeloyl-D-alanyl-D-alanine + UDP (R05032, EC 2.4.1.227). Catalysed by UDP-N-acetylglucosamine--N-acetylmuramyl-(pentapeptide) pyrophosphoryl-undecaprenol N-acetylglucosamine transferase: murG.
- UDP-N-acetyl-3-(1-carboxyvinyl)-D-glucosamine => UDP-N-acetylmuramate. UDP-N-acetylmuramate + NADP+ <=> UDP-N-acetyl-3-(1-carboxyvinyl)-D-glucosamine + NADPH + H+ (R03192, EC 1.3.1.98). Catalysed by UDP-N-acetylmuramate dehydrogenase: murB.
- D-Alanine <=> D-Alanyl-D-alanine. ATP + 2 D-Alanine <=> ADP + Orthophosphate + D-Alanyl-D-alanine (R01150, EC 6.3.2.4). Catalysed by D-alanine-D-alanine ligase: ddl (CCONF_05430).
- trans,trans-Farnesyl diphosphate => di-trans,poly-cis-Undecaprenyl diphosphate. trans,trans-Farnesyl diphosphate + 8 Isopentenyl diphosphate <=> di-trans,poly-cis-Undecaprenyl diphosphate + 8 Diphosphate (R06447, EC 2.5.1.31). Catalysed by undecaprenyl diphosphate synthase: CCONF_08615.
- di-trans,poly-cis-Undecaprenyl diphosphate => di-trans,poly-cis-Undecaprenyl phosphate. di-trans,poly-cis-Undecaprenyl diphosphate + H2O <=> di-trans,poly-cis-Undecaprenyl phosphate + Orthophosphate (R05627, EC 3.6.1.27). Catalysed by undecaprenyl-diphosphatase: uppP (CCONF_06085).

[Other genes on the map]
- pbpB (CCONF_07870): Penicillin-binding protein PbpB [K03587; EC 3.4.16.4]
- pbpA (CCONF_00170): Penicillin-binding protein A [K05364]
- dacF (CCONF_02660): D-alanyl-D-alanine carboxypeptidase DacF precursor [K07258; EC 3.4.16.4]
- dacB (CCONF_10080): D-alanyl-D-alanine carboxypeptidase DacB precursor [K07259; EC 3.4.16.4, 3.4.21.-]

Name of this pathway: Peptidoglycan biosynthesis - Corynebacterium confusum
KEGG pathway ccou00550
Class: Metabolism > Glycan biosynthesis and metabolism
